One subsystem of KBase model GCF_000191585.1, a genome-scale metabolic model of Methanobacterium lacus: 4 reactions and 10 genes.
The model file names no subsystems; reactions are grouped by the subsystem or pathway that their identifiers have in BiGG, VMH, KEGG or MetaCyc, so a group may be only a fragment of its pathway.

1. (S)-malate:NAD+ oxidoreductase, EC 1.1.1.299, 1.1.1.37
   NAD + L-Malate <-> NADH + Oxaloacetate + H+  (cytosol)
   Genes: METBO_RS02955
   KEGG R00342

2. acetyl-CoA:oxaloacetate C-acetyltransferase (thioester-hydrolysing), EC 2.3.3.1, 2.3.3.16, 2.3.3.3
   H2O + Acetyl-CoA + Oxaloacetate -> CoA + H+ + Citrate  (cytosol)
   Genes: METBO_RS02185 and METBO_RS02425
   KEGG R00351

3. Succinate:CoA ligase (ADP-forming), EC 6.2.1.5
   ATP + CoA + Succinate <-> ADP + Phosphate + Succinyl-CoA  (cytosol)
   Genes: sucD and sucC
   KEGG R00405

4. (S)-malate hydro-lyase (fumarate-forming), EC 4.2.1.2
   L-Malate <-> H2O + Fumarate  (cytosol)
   Genes: (METBO_RS02465 and METBO_RS02180 and METBO_RS01950 and METBO_RS03785) or METBO_RS10440
   KEGG R01082

Genes: METBO_RS02955, sucD, sucC, METBO_RS02465, METBO_RS02180, METBO_RS01950, METBO_RS03785, METBO_RS10440, METBO_RS02185, METBO_RS02425

Subsystem: Citrate cycle (TCA cycle)